16bestgem Ectocarpus crouaniorum 2c MALE: L-histidine degradation III
Organism: Ectocarpus crouaniorum
3 reactions and 5 genes.

- N-formimino-L-glutamate + a tetrahydrofolate -> 5-formimidoyltetrahydrofolate + L-glutamate in the cytosol. glutamate formimidoyltransferase, encoded by E_crouaniorum_2c_M_contig2_5475_1.
- 5-formimidoyltetrahydrofolate + 2 H+ <-> ammonium + a 5,10-methenyltetrahydrofolate in the cytosol. formimidoyltetrahydrofolate cyclodeaminase, encoded by E_crouaniorum_2c_M_contig2_5475_1.
- a 5,10-methenyltetrahydrofolate + H2O <-> an N10-formyltetrahydrofolate + H+ in the cytosol. 5,10-Methenyltetrahydrofolate 5-hydrolase(decyclizing), encoded by (E_crouaniorum_2c_M_contig13_2402_1) or (E_crouaniorum_2c_M_contig9_17400_1) or (E_crouaniorum_2c_M_contig1_183_1) or (E_crouaniorum_2c_M_contig20_5855_1).